Peptidoglycan biosynthesis in Vagococcus humatus

Class: Cell wall biogenesis. Proteins placed by automatic annotation (unreviewed entries).

Member: D-alanine--D-alanine ligase (EC 6.3.2.4). Genes: ddl (C7P63_07695, A0A3R9YDS0), ddl (C7P63_01630, A0A3S0AY28)
  2 D-alanine + ATP = D-alanyl-D-alanine + ADP + phosphate + H(+) [RHEA:11224]
Member: UDP-N-acetylmuramate dehydrogenase (EC 1.3.1.98). Genes: murB (C7P63_07770, A0A3S0ABD6)
  UDP-N-acetyl-alpha-D-muramate + NADP(+) = UDP-N-acetyl-3-O-(1-carboxyvinyl)-alpha-D-glucosamine + NADPH + H(+) [RHEA:12248]
Member: glutamate racemase (EC 5.1.1.3). Genes: murI (C7P63_03870, A0A429Z951)
  L-glutamate = D-glutamate [RHEA:12813]
Member: UDP-N-acetylmuramoyl-L-alanine--D-glutamate ligase (EC 6.3.2.9). Genes: murD (C7P63_06770, A0A3S0AXJ0)
  UDP-N-acetyl-alpha-D-muramoyl-L-alanine + D-glutamate + ATP = UDP-N-acetyl-alpha-D-muramoyl-L-alanyl-D-glutamate + ADP + phosphate + H(+) [RHEA:16429]
Member: UDP-N-acetylglucosamine 1-carboxyvinyltransferase (EC 2.5.1.7). Genes: murA (C7P63_03465, A0A3R9YY45), murA (C7P63_06630, A0A3S0ADS7)
  phosphoenolpyruvate + UDP-N-acetyl-alpha-D-glucosamine = UDP-N-acetyl-3-O-(1-carboxyvinyl)-alpha-D-glucosamine + phosphate [RHEA:18681]
Member: phospho-N-acetylmuramoyl-pentapeptide-transferase (EC 2.7.8.13). Genes: mraY (C7P63_06765, A0A429Z707)
  UDP-N-acetyl-alpha-D-muramoyl-L-alanyl-gamma-D-glutamyl-L-lysyl-D-alanyl-D-alanine + di-trans,octa-cis-undecaprenyl phosphate = Mur2Ac(oyl-L-Ala-gamma-D-Glu-L-Lys-D-Ala-D-Ala)-di-trans,octa-cis-undecaprenyl diphosphate + UMP [RHEA:21920]
Member: undecaprenyldiphospho-muramoylpentapeptide beta-N-acetylglucosaminyltransferase (EC 2.4.1.227). Genes: murG (C7P63_06775, A0A3R9ZWL1)
  Mur2Ac(oyl-L-Ala-gamma-D-Glu-L-Lys-D-Ala-D-Ala)-di-trans,octa-cis-undecaprenyl diphosphate + UDP-N-acetyl-alpha-D-glucosamine = beta-D-GlcNAc-(1->4)-Mur2Ac(oyl-L-Ala-gamma-D-Glu-L-Lys-D-Ala-D-Ala)-di-trans,octa-cis-undecaprenyl diphosphate + UDP + H(+) [RHEA:23192]
Member: UDP-N-acetylmuramate--L-alanine ligase (EC 6.3.2.8). Genes: murC (C7P63_04005, A0A3R9YE83)
  UDP-N-acetyl-alpha-D-muramate + L-alanine + ATP = UDP-N-acetyl-alpha-D-muramoyl-L-alanine + ADP + phosphate + H(+) [RHEA:23372]
Member: UDP-N-acetylmuramoyl-tripeptide--D-alanyl-D-alanine ligase (EC 6.3.2.10). Genes: murF (C7P63_07690, A0A429Z5E7)
  D-alanyl-D-alanine + UDP-N-acetyl-alpha-D-muramoyl-L-alanyl-gamma-D-glutamyl-meso-2,6-diaminopimelate + ATP = UDP-N-acetyl-alpha-D-muramoyl-L-alanyl-gamma-D-glutamyl-meso-2,6-diaminopimeloyl-D-alanyl-D-alanine + ADP + phosphate + H(+) [RHEA:28374]
  UDP-N-acetyl-alpha-D-muramoyl-L-alanyl-gamma-D-glutamyl-L-lysine + D-alanyl-D-alanine + ATP = UDP-N-acetyl-alpha-D-muramoyl-L-alanyl-gamma-D-glutamyl-L-lysyl-D-alanyl-D-alanine + ADP + phosphate + H(+) [RHEA:16085]
Member: lipid II isoglutaminyl synthase (glutamine-hydrolyzing) (EC 6.3.5.13); glutaminase (EC 3.5.1.2). Genes: gatD (C7P63_05960, A0A429Z6J1)
  beta-D-GlcNAc-(1->4)-Mur2Ac(oyl-L-Ala-gamma-D-Glu-L-Lys-D-Ala-D-Ala)-di-trans,octa-cis-undecaprenyl diphosphate + L-glutamine + ATP + H2O = beta-D-GlcNAc-(1->4)-Mur2Ac(oyl-L-Ala-D-isoglutaminyl-L-Lys-D-Ala-D-Ala)-di-trans,octa-cis-undecaprenyl diphosphate + L-glutamate + ADP + phosphate + H(+) [RHEA:57928]
  L-glutamine + H2O = L-glutamate + NH4(+) [RHEA:15889]
Member: lipid II isoglutaminyl synthase (glutamine-hydrolyzing) (EC 6.3.5.13). Genes: murT (C7P63_05965, A0A429Z6M3)
  beta-D-GlcNAc-(1->4)-Mur2Ac(oyl-L-Ala-gamma-D-Glu-L-Lys-D-Ala-D-Ala)-di-trans,octa-cis-undecaprenyl diphosphate + L-glutamine + ATP + H2O = beta-D-GlcNAc-(1->4)-Mur2Ac(oyl-L-Ala-D-isoglutaminyl-L-Lys-D-Ala-D-Ala)-di-trans,octa-cis-undecaprenyl diphosphate + L-glutamate + ADP + phosphate + H(+) [RHEA:57928]
  beta-D-GlcNAc-(1->4)-Mur2Ac(oyl-L-Ala-gamma-D-Glu-L-Lys-D-Ala-D-Ala)-di-trans,octa-cis-undecaprenyl diphosphate + ATP = beta-D-GlcNAc-(1->4)-Mur2Ac(oyl-L-Ala-gamma-D-O-P-Glu-L-Lys-D-Ala-D-Ala)-di-trans,octa-cis-undecaprenyl diphosphate + ADP [RHEA:59488]
  beta-D-GlcNAc-(1->4)-Mur2Ac(oyl-L-Ala-gamma-D-O-P-Glu-L-Lys-D-Ala-D-Ala)-di-trans,octa-cis-undecaprenyl diphosphate + NH4(+) = beta-D-GlcNAc-(1->4)-Mur2Ac(oyl-L-Ala-D-isoglutaminyl-L-Lys-D-Ala-D-Ala)-di-trans,octa-cis-undecaprenyl diphosphate + phosphate + H(+) [RHEA:57932]
Other members. Genes: C7P63_09345 (A0A3R9YIP3), C7P63_10170 (A0A3S0GCB7), murE (C7P63_01305, A0A429Z7U9)
